Pathway: Bacterial chemotaxis - Neorhizobium petrolearium
KEGG pathway npm02030
Organism: Neorhizobium petrolearium (Prokaryotes > Bacteria > Alphaproteobacteria > Neorhizobium)
Projected from a reference pathway through KEGG orthologs, so not all of it need apply to this organism.
Only part of this genome's gene assignments is listed here.
Class: Cellular Processes > Cell motility

Chemotaxis is the process by which cells sense chemical gradients in their environment and then move towards more favorable conditions. In chemotaxis, events at the receptors control autophosphorylation of the CheA histidine kinase, and the phosphohistidine is the substrate for the response regulator CheY, which catalyzes the transfer of the phosphoryl group to a conserved aspartate. The resulting CheY-P can interact with the switch mechanism in the motor. This interaction causes a change in behavior, such as in direction or speed of rotation of flagella.

Interactions and regulation (reference wiring, genes placed by orthology)
- QEO92_01295 [cheA]/QEO92_25155 [cheA] activates cheY1 group (cheY1, QEO92_01315 [cheY], QEO92_15930 [cheY], QEO92_25160 [cheY]) and cheB/QEO92_25120 [cheB]/QEO92_31035 [cheBR] by phosphorylation.
- cheB/QEO92_25120 [cheB]/QEO92_31035 [cheBR] activates and inhibits QEO92_01280 [mcp]/QEO92_18030 [mcp] by demethylation.
- QEO92_01280 [mcp]/QEO92_18030 [mcp] activates QEO92_01295 [cheA]/QEO92_25155 [cheA].
- cheY1 group acts indirectly on the complex of fliN + fliG.
- The complex of fliN + fliG acts indirectly on motA.
- cheD activates QEO92_01280 [mcp]/QEO92_18030 [mcp].
- cheR/QEO92_25125 [cheR]/QEO92_31035 [cheBR] activates and inhibits QEO92_01280 [mcp]/QEO92_18030 [mcp] by methylation.
- fliN inhibits cheY1 group by dephosphorylation.
- D-Ribose activates QEO92_01135 [rbsB].

Genes
- cheR (QEO92_01305): protein-glutamate O-methyltransferase CheR [K00575; EC 2.1.1.80]
- QEO92_25125: CheR family methyltransferase [K00575; EC 2.1.1.80]
- fliG (QEO92_01355): flagellar motor switch protein FliG [K02410]
- fliN (QEO92_01360): flagellar motor switch protein FliN [K02417]
- motA (QEO92_01370): chemotaxis protein MotA [K02556]
- QEO92_01280: globin-coupled sensor protein [K03406]
- QEO92_18030: methyl-accepting chemotaxis protein [K03406]
- QEO92_01295: chemotaxis protein CheA [K03407; EC 2.7.13.3]
- QEO92_25155: chemotaxis protein CheA [K03407; EC 2.7.13.3]
- cheD (QEO92_01320): chemoreceptor glutamine deamidase CheD [K03411; EC 3.5.1.44]
- cheB (QEO92_01310): protein-glutamate O-methylesterase CheB [K03412; EC 3.1.1.61, 3.5.1.44]
- QEO92_25120: chemotaxis response regulator protein-glutamate methylesterase [K03412; EC 3.1.1.61, 3.5.1.44]
- cheY1 (QEO92_01290): chemotaxis response regulator CheY1 [K03413]
- QEO92_01315: response regulator [K03413]
- QEO92_15930: response regulator [K03413]
- QEO92_25160: response regulator [K03413]
- QEO92_01135: ABC transporter substrate-binding protein [K10439]
- QEO92_31035: chemotaxis protein CheB [K13924; EC 2.1.1.80, 3.1.1.61]
